Organism: Neobacillus drentensis JC05, genome GCF_021560175.1 (Bacilli); 12 of 14 orthologous groups of one pathway present.

- GlnS, Glutamyl-tRNA synthetase (COG0008; EC 6.1.1.17): L1999_RS00565 (WP_235744201.1, 485 aa), L1999_RS04500 (WP_235742482.1, 552 aa)
- HemA, Glutamyl-tRNA reductase (COG0373; EC 1.2.1.70): L1999_RS22600 (WP_235740611.1, 447 aa)
- HemL, Glutamate-1-semialdehyde aminotransferase (COG0001; EC 5.4.3.8): L1999_RS05200 (WP_235742598.1, 431 aa), L1999_RS22575 (WP_235740606.1, 428 aa)
- HemB, Delta-aminolevulinic acid dehydratase (porphobilinogen synthase) (COG0113; EC 4.2.1.24): L1999_RS22580 (WP_235740607.1, 326 aa)
- HemC, Porphobilinogen deaminase (COG0181; EC 2.5.1.61): L1999_RS22590 (WP_235740609.1, 312 aa)
- HemD, Uroporphyrinogen-III synthase (COG1587; EC 4.2.1.75): L1999_RS02295 (WP_235742050.1, 484 aa), L1999_RS16380 (WP_235739523.1, 271 aa), L1999_RS22585 (WP_235740608.1, 262 aa)
- HemE, Uroporphyrinogen-III decarboxylase (COG0407; EC 4.1.1.37): L1999_RS06010 (WP_235742725.1, 348 aa)
- HemN, Coproporphyrinogen III oxidase, SAM-dependent (COG0635; EC 1.3.98.3): L1999_RS05880 (WP_235742702.1, 503 aa), L1999_RS21960 (WP_235740506.1, 379 aa)
- FldA, Protoporphyrinogen IX dehydrogenase (menaquionone) (COG0716; EC 1.3.5.3): L1999_RS14610 (WP_235739224.1, 151 aa), L1999_RS18330 (WP_235739879.1, 158 aa)
- HemY, Protoporphyrinogen IX oxidase (COG1232; EC 1.3.3.4): L1999_RS16855 (WP_235739606.1, 460 aa)
- HemH, Protoheme ferro-lyase (ferrochelatase) (COG0276; EC 4.99.1.1): L1999_RS06015 (WP_235742726.1, 309 aa)
- CysG2, Siroheme synthase (precorrin-2 oxidase/ferrochelatase domain) (COG1648; EC 1.3.1.76): L1999_RS02300 (WP_235742051.1, 205 aa)
Not found in this genome: HemF (COG0408), HemJ (COG1981)

Pathway or system: Heme biosynthesis.
